Urea cycle in Simplicispira suum

Class: Nitrogen metabolism. Proteins placed by automatic annotation (unreviewed entries).

Sub-pathway: L-ornithine and urea from L-arginine
Step 1 of 1: arginase (EC 3.5.3.1). Genes: rocF (C6571_09025, A0A2S0N4T4)
  L-arginine + H2O = urea + L-ornithine [RHEA:20569]
